A KEGG organism pathway
Organism: Geobacillus lituanicus (Prokaryotes > Bacteria > Bacilli > Geobacillus)
The steps and any description are KEGG's general ones. This genome's genes are matched to them by orthology.

Reaction sequence 1 (genes listed for only part of it)
(1) Pyruvate => (R)-2-Methylmalate. Reaction R07399. No gene is listed for this step.
(2) (R)-2-Methylmalate <=> 2-Methylmaleate. (R)-2-Methylmalate <=> 2-Methylmaleate + H2O (R03896, EC 4.2.1.35). Catalysed by 3-isopropylmalate/(R)-2-methylmalate dehydratase large subunit: GLN3_06135; 3-isopropylmalate/(R)-2-methylmalate dehydratase small subunit: GLN3_06130.
(3) 2-Methylmaleate <=> D-erythro-3-Methylmalate. 2-Methylmaleate + H2O <=> D-erythro-3-Methylmalate (R03898, EC 4.2.1.35). Catalysed by 3-isopropylmalate/(R)-2-methylmalate dehydratase large subunit: GLN3_06135; 3-isopropylmalate/(R)-2-methylmalate dehydratase small subunit: GLN3_06130.
(4) D-erythro-3-Methylmalate <=> 2-Oxobutanoate. 2-Oxobutanoate + CO2 + NADH + H+ <=> D-erythro-3-Methylmalate + NAD+ (R00994, EC 1.1.1.85). Catalysed by 3-isopropylmalate dehydrogenase: GLN3_06140.

Further reactions
Pyruvate => (S)-2-Acetolactate. (S)-2-Acetolactate + CO2 <=> 2 Pyruvate (R00226, EC 2.2.1.6). Catalysed by acetolactate synthase I/II/III large subunit: GLN3_06160, GLN3_12350; acetolactate synthase I/III small subunit: GLN3_06155.
Itaconate <=> Itaconyl-CoA. ATP + Itaconate + CoA <=> ADP + Orthophosphate + Itaconyl-CoA (R02404, EC 6.2.1.5). Catalysed by succinyl-CoA synthetase alpha subunit: GLN3_16320; succinyl-CoA synthetase beta subunit: GLN3_16315.

The pathway described above: C5-Branched dibasic acid metabolism - Geobacillus lituanicus
KEGG pathway gli00660
Class: Metabolism > Carbohydrate metabolism
